Pathway: Benzoate degradation - Bergeyella porcorum
KEGG pathway bpor00362
Organism: Bergeyella porcorum (Prokaryotes > Bacteria > Bacteroidota > Bergeyella)
Genes are placed on KEGG's reference pathway by orthology. The organism may not use every step.
Class: Metabolism > Xenobiotics biodegradation and metabolism

Reactions:
* 3-Oxoadipyl-CoA => Succinyl-CoA + Acetyl-CoA. Succinyl-CoA + Acetyl-CoA <=> CoA + 3-Oxoadipyl-CoA (R00829, EC 2.3.1.16). Catalysed by acetyl-CoA acyltransferase: BPO_0428.
* 3-Hydroxypimeloyl-CoA => 3-Oxopimeloyl-CoA. 3-Hydroxypimeloyl-CoA + NAD+ <=> 3-Oxopimeloyl-CoA + NADH + H+ (R05305, EC 1.1.1.35). Catalysed by 3-hydroxyacyl-CoA dehydrogenase: fadN (BPO_0426).
* 3-Oxopimeloyl-CoA => Glutaryl-CoA. 3-Oxopimeloyl-CoA + CoA <=> Glutaryl-CoA + Acetyl-CoA (R05586, EC 2.3.1.16). Catalysed by acetyl-CoA acyltransferase: BPO_0428.
* Glutaryl-CoA => Crotonoyl-CoA. Glutaryl-CoA + Electron-transferring flavoprotein <=> Crotonoyl-CoA + Reduced electron-transferring flavoprotein + CO2 (R02488, EC 1.3.8.6). Catalysed by glutaryl-CoA dehydrogenase: gcdH (BPO_0350).
* (S)-3-Hydroxybutanoyl-CoA => Acetoacetyl-CoA. (S)-3-Hydroxybutanoyl-CoA + NADP+ <=> Acetoacetyl-CoA + NADPH + H+ (R01976, EC 1.1.1.157). Catalysed by 3-hydroxybutyryl-CoA dehydrogenase: BPO_2294.
* Acetoacetyl-CoA => Acetyl-CoA. 2 Acetyl-CoA <=> CoA + Acetoacetyl-CoA (R00238, EC 2.3.1.16, 2.3.1.9). Catalysed by acetyl-CoA C-acetyltransferase: BPO_0164; acetyl-CoA acyltransferase: BPO_0428.
